Pathway: Selenocompound metabolism - Microbacterium foliorum
KEGG pathway mfol00450
Organism: Microbacterium foliorum (Prokaryotes > Bacteria > Actinomycetota > Microbacterium)
Genes are placed on KEGG's reference pathway by orthology. The organism may not use every step.
Class: Metabolism > Metabolism of other amino acids

[Reactions]
  L-Selenocysteine => L-Alanine + Hydrogen selenide. L-Selenocysteine + Reduced acceptor <=> Hydrogen selenide + L-Alanine + Acceptor (R03599, EC 4.4.1.16). Catalysed by cysteine desulfurase / selenocysteine lyase: DXT68_03315.
  L-Selenocysteine => L-Selenocystathionine. O-Phosphorylhomoserine + L-Selenocysteine <=> L-Selenocystathionine + Orthophosphate (R04944, EC 2.5.1.48). Catalysed by cystathionine gamma-synthase: DXT68_12820.
  L-Selenocystathionine => Selenohomocysteine. L-Selenocystathionine + H2O <=> Selenohomocysteine + Ammonia + Pyruvate (R04941, EC 4.4.1.13). Catalysed by cysteine-S-conjugate beta-lyase: DXT68_00945, DXT68_00950, DXT68_09530.
  Selenohomocysteine => L-Selenomethionine. Selenohomocysteine + 5-Methyltetrahydropteroyltri-L-glutamate <=> L-Selenomethionine + Tetrahydropteroyltri-L-glutamate (R09365, EC 2.1.1.14). Catalysed by 5-methyltetrahydropteroyltriglutamate--homocysteine methyltransferase: DXT68_03655.
  L-Selenomethionine => Methaneselenol. L-Selenomethionine + H2O <=> Methaneselenol + Ammonia + 2-Oxobutanoate (R04770, EC 4.4.1.11). Catalysed by methionine-gamma-lyase: DXT68_16285.
  L-Selenomethionine => Selenomethionyl-tRNA(Met). ATP + L-Selenomethionine + tRNA(Met) <=> AMP + Diphosphate + Selenomethionyl-tRNA(Met) (R04773, EC 6.1.1.10). Catalysed by methionyl-tRNA synthetase: DXT68_11715.
  L-Selenocysteine => L-Selenocystathionine. O-Succinyl-L-homoserine + L-Selenocysteine <=> L-Selenocystathionine + Succinate (R04946, EC 2.5.1.48). Catalysed by cystathionine gamma-synthase: DXT68_12820.
  Selenite => Hydrogen selenide. Hydrogen selenide + 3 NADP+ + 3 H2O <=> Selenite + 3 NADPH + 5 H+ (R03596, EC 1.8.1.9). Catalysed by thioredoxin reductase (NADPH): DXT68_09280, trxB (DXT68_16780).
  Methylselenic acid => Methaneselenol. 2 NADPH + 2 H+ + Methylselenic acid <=> 2 NADP+ + 2 H2O + Methaneselenol (R09372, EC 1.8.1.9). Catalysed by thioredoxin reductase (NADPH): DXT68_09280, trxB.
